Cholesterol metabolism in Geotrypetes seraphini

Class: Steroid metabolism. Proteins placed by automatic annotation (unreviewed entries).

Member: adrenodoxin-NADP(+) reductase (EC 1.18.1.6). Genes: FDXR (A0A6P8SFI6)
  2 reduced [adrenodoxin] + NADP(+) + H(+) = 2 oxidized [adrenodoxin] + NADPH [RHEA:42312]
Member: glucosylceramidase (EC 3.2.1.45); galactosylceramidase (EC 3.2.1.46). Genes: GBA1 (A0A6P8PZP0)
  a beta-D-glucosyl-(1<->1')-N-acylsphing-4-enine + cholesterol = cholesteryl 3-beta-D-glucoside + an N-acylsphing-4-enine [RHEA:58264]
  cholesteryl 3-beta-D-glucoside + H2O = cholesterol + D-glucose [RHEA:11956]
  a beta-D-glucosyl-(1<->1')-N-acylsphing-4-enine + H2O = an N-acylsphing-4-enine + D-glucose [RHEA:13269]
  a beta-D-galactosyl-(1<->1')-N-acylsphing-4-enine + H2O = D-galactose + an N-acylsphing-4-enine [RHEA:14297]
  beta-D-glucosyl-N-(9Z-octadecenoyl)-sphing-4E-enine + cholesterol = N-(9Z-octadecenoyl)-sphing-4-enine + cholesteryl 3-beta-D-glucoside [RHEA:58324]
  a beta-D-galactosyl-(1<->1')-N-acylsphing-4-enine + cholesterol = cholesteryl 3-beta-D-galactoside + an N-acylsphing-4-enine [RHEA:70235]
  1-(beta-D-galactosyl)-N-dodecanoylsphing-4-enine + cholesterol = cholesteryl 3-beta-D-galactoside + N-dodecanoylsphing-4-enine [RHEA:70255]
  a beta-D-xylosyl-(1<->1')-N-acylsphing-4-enine + cholesterol = cholesteryl 3-beta-D-xyloside + an N-acylsphing-4-enine [RHEA:70239]
  beta-D-glucosyl-N-octanoylsphing-4E-enine + cholesterol = N-octanoylsphing-4-enine + cholesteryl 3-beta-D-glucoside [RHEA:70303]
  beta-D-glucosyl-(1<->1')-N-(15Z-tetracosenoyl)-sphing-4-enine + cholesterol = N-(15Z-tetracosenoyl)-sphing-4-enine + cholesteryl 3-beta-D-glucoside [RHEA:70315]
  beta-D-glucosyl-N-dodecanoylsphing-4-enine + cholesterol = N-dodecanoylsphing-4-enine + cholesteryl 3-beta-D-glucoside [RHEA:70307]
  beta-D-xylosyl-(1<->1')-N-(9Z-octadecenoyl)-sphing-4-enine + cholesterol = cholesteryl 3-beta-D-xyloside + N-(9Z-octadecenoyl)-sphing-4-enine [RHEA:70251]
  beta-D-glucosyl-(1<->1)-N-octadecanoylsphing-4-enine + cholesterol = cholesteryl 3-beta-D-glucoside + N-octadecanoylsphing-4-enine [RHEA:70311]
Member: glucosylceramidase (EC 3.2.1.45); galactosylceramidase (EC 3.2.1.46). Genes: GBA1 (A0A6P8PYU4)
  a beta-D-glucosyl-(1<->1')-N-acylsphing-4-enine + cholesterol = cholesteryl 3-beta-D-glucoside + an N-acylsphing-4-enine [RHEA:58264]
  a beta-D-glucosyl-(1<->1')-N-acylsphing-4-enine + H2O = an N-acylsphing-4-enine + D-glucose [RHEA:13269]
  cholesteryl 3-beta-D-glucoside + H2O = cholesterol + D-glucose [RHEA:11956]
  a beta-D-galactosyl-(1<->1')-N-acylsphing-4-enine + cholesterol = cholesteryl 3-beta-D-galactoside + an N-acylsphing-4-enine [RHEA:70235]
  a beta-D-galactosyl-(1<->1')-N-acylsphing-4-enine + H2O = D-galactose + an N-acylsphing-4-enine [RHEA:14297]
  beta-D-glucosyl-N-(9Z-octadecenoyl)-sphing-4E-enine + cholesterol = N-(9Z-octadecenoyl)-sphing-4-enine + cholesteryl 3-beta-D-glucoside [RHEA:58324]
  1-(beta-D-galactosyl)-N-dodecanoylsphing-4-enine + cholesterol = cholesteryl 3-beta-D-galactoside + N-dodecanoylsphing-4-enine [RHEA:70255]
  beta-D-glucosyl-N-dodecanoylsphing-4-enine + cholesterol = N-dodecanoylsphing-4-enine + cholesteryl 3-beta-D-glucoside [RHEA:70307]
  beta-D-glucosyl-N-octanoylsphing-4E-enine + cholesterol = N-octanoylsphing-4-enine + cholesteryl 3-beta-D-glucoside [RHEA:70303]
  beta-D-glucosyl-(1<->1')-N-(15Z-tetracosenoyl)-sphing-4-enine + cholesterol = N-(15Z-tetracosenoyl)-sphing-4-enine + cholesteryl 3-beta-D-glucoside [RHEA:70315]
  a beta-D-xylosyl-(1<->1')-N-acylsphing-4-enine + cholesterol = cholesteryl 3-beta-D-xyloside + an N-acylsphing-4-enine [RHEA:70239]
  beta-D-glucosyl-(1<->1)-N-octadecanoylsphing-4-enine + cholesterol = cholesteryl 3-beta-D-glucoside + N-octadecanoylsphing-4-enine [RHEA:70311]
  beta-D-xylosyl-(1<->1')-N-(9Z-octadecenoyl)-sphing-4-enine + cholesterol = cholesteryl 3-beta-D-xyloside + N-(9Z-octadecenoyl)-sphing-4-enine [RHEA:70251]
Member: galactosylceramidase (EC 3.2.1.46); glucosylceramidase (EC 3.2.1.45). Genes: GBA1 (A0A6P8NV60)
  a beta-D-galactosyl-(1<->1')-N-acylsphing-4-enine + cholesterol = cholesteryl 3-beta-D-galactoside + an N-acylsphing-4-enine [RHEA:70235]
  1-(beta-D-galactosyl)-N-dodecanoylsphing-4-enine + cholesterol = cholesteryl 3-beta-D-galactoside + N-dodecanoylsphing-4-enine [RHEA:70255]
  beta-D-glucosyl-N-(9Z-octadecenoyl)-sphing-4E-enine + cholesterol = N-(9Z-octadecenoyl)-sphing-4-enine + cholesteryl 3-beta-D-glucoside [RHEA:58324]
  a beta-D-galactosyl-(1<->1')-N-acylsphing-4-enine + H2O = D-galactose + an N-acylsphing-4-enine [RHEA:14297]
  a beta-D-glucosyl-(1<->1')-N-acylsphing-4-enine + cholesterol = cholesteryl 3-beta-D-glucoside + an N-acylsphing-4-enine [RHEA:58264]
  a beta-D-glucosyl-(1<->1')-N-acylsphing-4-enine + H2O = an N-acylsphing-4-enine + D-glucose [RHEA:13269]
  cholesteryl 3-beta-D-glucoside + H2O = cholesterol + D-glucose [RHEA:11956]
  a beta-D-xylosyl-(1<->1')-N-acylsphing-4-enine + cholesterol = cholesteryl 3-beta-D-xyloside + an N-acylsphing-4-enine [RHEA:70239]
  beta-D-xylosyl-(1<->1')-N-(9Z-octadecenoyl)-sphing-4-enine + cholesterol = cholesteryl 3-beta-D-xyloside + N-(9Z-octadecenoyl)-sphing-4-enine [RHEA:70251]
  beta-D-glucosyl-(1<->1)-N-octadecanoylsphing-4-enine + cholesterol = cholesteryl 3-beta-D-glucoside + N-octadecanoylsphing-4-enine [RHEA:70311]
  beta-D-glucosyl-N-dodecanoylsphing-4-enine + cholesterol = N-dodecanoylsphing-4-enine + cholesteryl 3-beta-D-glucoside [RHEA:70307]
  beta-D-glucosyl-N-octanoylsphing-4E-enine + cholesterol = N-octanoylsphing-4-enine + cholesteryl 3-beta-D-glucoside [RHEA:70303]
  beta-D-glucosyl-(1<->1')-N-(15Z-tetracosenoyl)-sphing-4-enine + cholesterol = N-(15Z-tetracosenoyl)-sphing-4-enine + cholesteryl 3-beta-D-glucoside [RHEA:70315]
Other members. Genes: LOC117360104 (A0A6P8QR67), STAR (A0A6P8RIZ5)
